Organism: Luteitalea pratensis. Proteins placed by automatic annotation (unreviewed entries).

Sub-pathway: L-threonine from L-aspartate
Step 1 of 5: aspartate kinase (EC 2.7.2.4). Genes: lysC_1 (LuPra_03866, A0A143PR66), lysC_2 (LuPra_05722, A0A143PUN1)
  L-aspartate + ATP = 4-phospho-L-aspartate + ADP [RHEA:23776]
Step 3 of 5: homoserine dehydrogenase (EC 1.1.1.3). Genes: hom (LuPra_03863, A0A143PPW5)
  L-homoserine + NADP(+) = L-aspartate 4-semialdehyde + NADPH + H(+) [RHEA:15761]
Step 4 of 5: homoserine kinase (EC 2.7.1.39). Genes: thrB (LuPra_03864, A0A143PQH6)
  L-homoserine + ATP = O-phospho-L-homoserine + ADP + H(+) [RHEA:13985]

Pathway: L-threonine biosynthesis (amino-acid biosynthesis) in Luteitalea pratensis.
